Photosynthesis - antenna proteins - Coccomyxa subellipsoidea
KEGG pathway csl00196
Organism: Coccomyxa subellipsoidea (Eukaryotes > Plants > Green algae > Trebouxiophyceae)
Derived from the reference map by orthology, which does not show that the pathway is active here.
Class: Metabolism > Energy metabolism

[Genes]
COCSUDRAFT_25286: light harvesting complex protein I-20 [K08907]
COCSUDRAFT_44831: chlorophyll a/b-binding protein [K08907]
COCSUDRAFT_37969: light-harvesting chlorophyll a/b-binding protein Lhca2 [K08909]
COCSUDRAFT_39153: hypothetical protein [K08909]
COCSUDRAFT_46127: light-harvesting chlorophyll-a/b protein of photosystem I [K08910]
COCSUDRAFT_52367: hypothetical protein [K08910]
COCSUDRAFT_61250: light-harvesting chlorophyll a/b-binding protein Lhca3 [K08910]
COCSUDRAFT_25284: light-harvesting complex I protein [K08911]
COCSUDRAFT_44136: light harvesting complex a protein [K08911]
COCSUDRAFT_48543: light harvesting complex a protein [K08911]
COCSUDRAFT_15915: putative chlorophyll a/b-binding protein, chloroplast precursor [K08913]
COCSUDRAFT_21950: chlorophyll a/b-binding protein [K08913]
COCSUDRAFT_27246: major light-harvesting complex II protein m10 [K08913]
COCSUDRAFT_28488: hypothetical protein [K08913]
COCSUDRAFT_35121: chlorophyll a/b-binding protein P25 [K08913]
COCSUDRAFT_58975: chlorophyll a/b-binding protein [K08913]
COCSUDRAFT_30169: chlorophyll a/b-binding protein CP29 [K08915]
COCSUDRAFT_67011: hypothetical protein [K08915]
COCSUDRAFT_64185: chlorophyll a/b-binding protein [K08916]
COCSUDRAFT_52854: putative chlorophyll a/b-binding protein [K14172]
